Thiamine metabolism in Brettanomyces bruxellensis
Subsystem of ecModel (Yeast-Species-GEMs, ec_Dekkera_bruxellensis_GEM), a genome-scale metabolic model of Brettanomyces bruxellensis. It holds 16 reactions and 10 genes.

reaction | equation | compartment | EC | gene rule | PMID
r_0116: acid phosphatase (secreted) | FMN + H2O → phosphate + riboflavin | extracellular | 3.1.3.2 | A0A3F2XZH6_DEKBR or A0A3F2Y852_DEKBR | -
r_0556: hydroxyethylthiazole kinase | 5-(2-hydroxyethyl)-4-methylthiazole + ATP → 4-methyl-5-(2-phosphonooxyethyl)thiazole + ADP + H+ | cytoplasm | 2.5.1.3, 2.7.1.50 | A0A3F2Y733_DEKBR | -
r_1036: thiamine-phosphate diphosphorylase | 4-amino-2-methyl-5-diphosphomethylpyrimidine + 4-methyl-5-(2-phosphonooxyethyl)thiazole + H+ → diphosphate + TMP | cytoplasm | 2.5.1.3, 2.7.1.50 | A0A3F2Y733_DEKBR | -
r_0561: hydroxymethylpyrimidine kinase (ATP) | 4-amino-5-hydroxymethyl-2-methylpyrimidine + ATP → 4-amino-2-methyl-5-phosphomethylpyrimidine + ADP + H+ | cytoplasm | 2.7.1.49, 2.7.4.7 | A0A3F2Y8C2_DEKBR or Dekkera_bruxellensis@Seq_2383 | -
r_0903: phosphomethylpyrimidine kinase | 4-amino-2-methyl-5-phosphomethylpyrimidine + ATP → 4-amino-2-methyl-5-diphosphomethylpyrimidine + ADP | cytoplasm | 2.7.1.49, 2.7.4.7 | A0A3F2Y8C2_DEKBR or Dekkera_bruxellensis@Seq_2383 | -
r_1032: thiamin diphosphatase | 2 H2O + TDP → H+ + 2 phosphate + thiamine | extracellular | 3.1.3.2 | A0A3F2XZH6_DEKBR or A0A3F2Y852_DEKBR | -
r_1033: thiamin phosphatase | H2O + TMP → phosphate + thiamine | extracellular | 3.1.3.2 | A0A3F2XZH6_DEKBR or A0A3F2Y852_DEKBR | -
arm_r_0148: adenylate kinase (arm) | AMP + ATP → pmet_r_0148 | cytoplasm | - | A0A3F2Y7H1_DEKBR or A0A3F2Y2I8_DEKBR or A0A3F2Y7H1_DEKBR | -
r_0148No1: adenylate kinase (No1) | pmet_r_0148 + 3.1584e-07 prot_A0A3F2Y7H1 → 2 ADP | cytoplasm | - | A0A3F2Y7H1_DEKBR | -
r_0148No2: adenylate kinase (No2) | pmet_r_0148 + 3.1584e-07 prot_A0A3F2Y2I8 → 2 ADP | cytoplasm | - | A0A3F2Y2I8_DEKBR | -
r_0149No1: adenylate kinase (No1) | AMP [mitochondrion] + ATP [mitochondrion] + 2.3742e-06 prot_A0A3F2Y334 [cytoplasm] → 2 ADP [mitochondrion] | several | - | A0A3F2Y334_DEKBR | -
r_0150No1: adenylate kinase (GTP) (No1) | AMP [mitochondrion] + GTP [mitochondrion] + 2.3742e-06 prot_A0A3F2Y334 [cytoplasm] → ADP [mitochondrion] + GDP [mitochondrion] | several | - | A0A3F2Y334_DEKBR | -
r_0188No1: alkaline phosphatase (dihydroneopterin) (No1) | 7,8-dihydroneopterin 3'-triphosphate + 3 H2O + 9.8155e-09 prot_A0A3F2Y3V0 → 7,8-dihydroneopterin + 2 H+ + 3 phosphate | cytoplasm | - | A0A3F2Y3V0_DEKBR | -
r_1034No1: thiamine diphosphokinase (No1) | ATP + thiamine + 0.0040258 prot_A0A3F2Y8U7 → AMP + H+ + TDP | cytoplasm | - | A0A3F2Y8U7_DEKBR | -
r_1035No1: thiamine-diphosphate kinase (No1) | ATP + TDP + 0.0040258 prot_A0A3F2Y8U7 → ADP + thiamine(1+) triphosphate(4-) | cytoplasm | - | A0A3F2Y8U7_DEKBR | -
r_0150_REVNo1: adenylate kinase (GTP) (reversible) (No1) | ADP [mitochondrion] + GDP [mitochondrion] + 2.3742e-06 prot_A0A3F2Y334 [cytoplasm] → AMP [mitochondrion] + GTP [mitochondrion] | several | - | A0A3F2Y334_DEKBR | -